A KEGG organism pathway
Organism: Croceiramulus getboli (Prokaryotes > Bacteria > Bacteroidota > Croceiramulus)
Genes are placed on KEGG's reference pathway by orthology. The organism may not use every step.
Only part of this genome's gene assignments is listed here.

Reactions:
- L-Aspartate => 4-Phospho-L-aspartate. ATP + L-Aspartate <=> ADP + 4-Phospho-L-aspartate (R00480, EC 2.7.2.4). Catalysed by bifunctional aspartokinase / homoserine dehydrogenase 1: thrA (P8624_12420).
- (2S,4S)-4-Hydroxy-2,3,4,5-tetrahydrodipicolinate => 2,3,4,5-Tetrahydrodipicolinate. 2,3,4,5-Tetrahydrodipicolinate + NAD+ + H2O <=> (2S,4S)-4-Hydroxy-2,3,4,5-tetrahydrodipicolinate + NADH + H+ (R04198, EC 1.17.1.8). Catalysed by 4-hydroxy-tetrahydrodipicolinate reductase: dapB (P8624_11515).
- (2S,4S)-4-Hydroxy-2,3,4,5-tetrahydrodipicolinate => 2,3,4,5-Tetrahydrodipicolinate. 2,3,4,5-Tetrahydrodipicolinate + NADP+ + H2O <=> (2S,4S)-4-Hydroxy-2,3,4,5-tetrahydrodipicolinate + NADPH + H+ (R04199, EC 1.17.1.8). Catalysed by 4-hydroxy-tetrahydrodipicolinate reductase: dapB.
- L-Homoserine <=> L-Aspartate 4-semialdehyde. L-Homoserine + NAD+ <=> L-Aspartate 4-semialdehyde + NADH + H+ (R01773, EC 1.1.1.3). Catalysed by bifunctional aspartokinase / homoserine dehydrogenase 1: thrA.
- L-Homoserine <=> L-Aspartate 4-semialdehyde. L-Homoserine + NADP+ <=> L-Aspartate 4-semialdehyde + NADPH + H+ (R01775, EC 1.1.1.3). Catalysed by bifunctional aspartokinase / homoserine dehydrogenase 1: thrA.

The pathway described above: Lysine biosynthesis - Croceiramulus getboli
KEGG pathway cget00300
Class: Metabolism > Amino acid metabolism
